Organism: Spirodela polyrhiza
Source: MapMan bin assignment (MapMan store resource 545)

Genes assigned to this bin (2):
- spipo0g0003200
- spipo18g0007500

MapMan bin: Protein biosynthesis > organelle machinery > translation elongation > elongation factor (EF-Ts)
Identifier: 17.6.4.2
Parent bin: Protein biosynthesis > organelle machinery > translation elongation
